Organism: Acidipropionibacterium virtanenii. Proteins placed by automatic annotation (unreviewed entries).

Member: enoyl-[acyl-carrier-protein] reductase (NADH) (EC 1.3.1.9). Genes: inhA (JS278_01256, A0A344UT34)
  a 2,3-saturated acyl-[ACP] + NAD(+) = a (2E)-enoyl-[ACP] + NADH + H(+) [RHEA:10240]

Pathway: mycolic acid biosynthesis (lipid metabolism) in Acidipropionibacterium virtanenii.
